L-histidine biosynthesis in Grimontia sedimenti

Class: Amino-acid biosynthesis. Proteins placed by automatic annotation (unreviewed entries).

Sub-pathway: L-histidine from 5-phospho-alpha-D-ribose 1-diphosphate
Step 1 of 9: ATP phosphoribosyltransferase (EC 2.4.2.17). Genes: hisG (G5S52_10115, A0A6M1R6J1)
  1-(5-phospho-beta-D-ribosyl)-ATP + diphosphate = 5-phospho-alpha-D-ribose 1-diphosphate + ATP [RHEA:18473]
Step 3 of 9: phosphoribosyl-AMP cyclohydrolase (EC 3.5.4.19); phosphoribosyl-ATP diphosphatase (EC 3.6.1.31). Genes: hisI (G5S52_10150, A0A6M1RET0)
  1-(5-phospho-beta-D-ribosyl)-5'-AMP + H2O = 1-(5-phospho-beta-D-ribosyl)-5-[(5-phospho-beta-D-ribosylamino)methylideneamino]imidazole-4-carboxamide [RHEA:20049]
  1-(5-phospho-beta-D-ribosyl)-ATP + H2O = 1-(5-phospho-beta-D-ribosyl)-5'-AMP + diphosphate + H(+) [RHEA:22828]
Step 4 of 9: 1-(5-phosphoribosyl)-5-[(5-phosphoribosylamino)methylideneamino]imidazole-4-carboxamide isomerase (EC 5.3.1.16). Genes: hisA (G5S52_10140, A0A6M1RCQ1)
  1-(5-phospho-beta-D-ribosyl)-5-[(5-phospho-beta-D-ribosylamino)methylideneamino]imidazole-4-carboxamide = 5-[(5-phospho-1-deoxy-D-ribulos-1-ylimino)methylamino]-1-(5-phospho-beta-D-ribosyl)imidazole-4-carboxamide [RHEA:15469]
Step 5 of 9: imidazole glycerol-phosphate synthase (EC 4.3.2.10). Genes: hisF (G5S52_10145, A0A6M1RIA6)
  5-[(5-phospho-1-deoxy-D-ribulos-1-ylimino)methylamino]-1-(5-phospho-beta-D-ribosyl)imidazole-4-carboxamide + L-glutamine = D-erythro-1-(imidazol-4-yl)glycerol 3-phosphate + 5-amino-1-(5-phospho-beta-D-ribosyl)imidazole-4-carboxamide + L-glutamate + H(+) [RHEA:24793]
Step 5 of 9: imidazole glycerol-phosphate synthase (EC 4.3.2.10); glutaminase (EC 3.5.1.2). Genes: hisH (G5S52_10135, A0A6M1RKD3)
  5-[(5-phospho-1-deoxy-D-ribulos-1-ylimino)methylamino]-1-(5-phospho-beta-D-ribosyl)imidazole-4-carboxamide + L-glutamine = D-erythro-1-(imidazol-4-yl)glycerol 3-phosphate + 5-amino-1-(5-phospho-beta-D-ribosyl)imidazole-4-carboxamide + L-glutamate + H(+) [RHEA:24793]
  L-glutamine + H2O = L-glutamate + NH4(+) [RHEA:15889]
Step 6 of 9: imidazoleglycerol-phosphate dehydratase (EC 4.2.1.19); histidinol-phosphatase (EC 3.1.3.15). Genes: hisB (G5S52_10130, A0A6M1RJT0)
  D-erythro-1-(imidazol-4-yl)glycerol 3-phosphate = 3-(imidazol-4-yl)-2-oxopropyl phosphate + H2O [RHEA:11040]
  L-histidinol phosphate + H2O = L-histidinol + phosphate [RHEA:14465]
Step 7 of 9: histidinol-phosphate transaminase (EC 2.6.1.9). Genes: hisC (G5S52_10125, A0A6M1RPK5)
  L-histidinol phosphate + 2-oxoglutarate = 3-(imidazol-4-yl)-2-oxopropyl phosphate + L-glutamate [RHEA:23744]
Step 9 of 9: histidinol dehydrogenase (EC 1.1.1.23). Genes: hisD (G5S52_10120, A0A6M1RCP0)
  L-histidinol + 2 NAD(+) + H2O = L-histidine + 2 NADH + 3 H(+) [RHEA:20641]
